One subsystem of phaeogem Pelvetia canaliculata, a genome-scale metabolic model of Pelvetia canaliculata: 5 reactions and 43 genes.

1. CDPREDUCT-RXN
   CDP + a reduced thioredoxin → dCDP + an oxidized thioredoxin + H2O  (cytosol)
   Genes: (P_canaliculata_contig8069_21812_1) or (P_canaliculata_contig32059_14023_1) or (P_canaliculata_contig11368_1745_1) or (P_canaliculata_contig11839_2360_1 and P_canaliculata_contig11839_2361_1) or (P_canaliculata_contig6325_19695_1) or (P_canaliculata_contig11839_2361_1) or (P_canaliculata_contig41764_16157_1) or (P_canaliculata_contig2416_11596_1) or (P_canaliculata_contig17107_8658_1) or (P_canaliculata_contig11839_2360_1) or (P_canaliculata_contig6325_19695_1 and P_canaliculata_contig8069_21812_1) or (P_canaliculata_contig5629_18630_1 and P_canaliculata_contig41764_16157_1) or (P_canaliculata_contig15191_6541_1) or (P_canaliculata_contig77565_21426_1)

2. nucleoside diphosphate kinase
   ATP + dCDP → ADP + dCTP  (cytosol)
   Genes: (P_canaliculata_contig13500_4501_1) or (P_canaliculata_contig18773_9449_1) or (P_canaliculata_contig6325_19695_1) or (P_canaliculata_contig17725_8977_1) or (P_canaliculata_contig41764_16157_1) or (P_canaliculata_contig5680_18707_1) or (P_canaliculata_contig640_19780_1 and P_canaliculata_contig2237_10966_1) or (P_canaliculata_contig16446_7892_1) or (P_canaliculata_contig25166_12001_1) or (P_canaliculata_contig4231_16282_1) or (P_canaliculata_contig5106_17872_1) or (P_canaliculata_contig1193_2480_1) or (P_canaliculata_contig8069_21812_1) or (P_canaliculata_contig171_8646_1) or (P_canaliculata_contig4310_16444_1) or (P_canaliculata_contig2550_12112_1) or (P_canaliculata_contig30645_13675_1) or (P_canaliculata_contig179_9060_1 and P_canaliculata_contig5106_17872_1) or (P_canaliculata_contig6325_19695_1 and P_canaliculata_contig8069_21812_1) or (P_canaliculata_contig5629_18630_1 and P_canaliculata_contig41764_16157_1) or (P_canaliculata_contig4427_16661_1) or (P_canaliculata_contig72520_20815_1) or (P_canaliculata_contig3418_14555_1)

3. 5,10-Methylenetetrahydrofolate:dUMP C-methyltransferase
   a 5,10-methylenetetrahydrofolate + dUMP → dTMP + a 7,8-dihydrofolate  (cytosol)
   Genes: (P_canaliculata_contig858_22397_1 and P_canaliculata_contig29_13193_1) or (P_canaliculata_contig10180_268_1 and P_canaliculata_contig121679_2842_1 and P_canaliculata_contig413_16033_1) or (P_canaliculata_contig6_19241_1) or (P_canaliculata_contig447_16754_1) or (P_canaliculata_contig7753_21422_1) or (P_canaliculata_contig858_22397_1) or (P_canaliculata_contig10180_268_1) or (P_canaliculata_contig413_16033_1) or (P_canaliculata_contig10180_268_1 and P_canaliculata_contig121679_2842_1)

4. ATP:dTMP phosphotransferase
   ATP + dTMP → ADP + dTDP  (cytosol)
   Genes: (P_canaliculata_contig4427_16661_1) or (P_canaliculata_contig2141_10606_1) or (P_canaliculata_contig136780_4723_1) or (P_canaliculata_contig1692_8423_1 and P_canaliculata_contig2141_10606_1) or (P_canaliculata_contig134982_4485_1)

5. nucleoside diphosphate kinase
   ATP + dTDP → dTTP + ADP  (cytosol)
   Genes: (P_canaliculata_contig5680_18707_1) or (P_canaliculata_contig16446_7892_1) or (P_canaliculata_contig1193_2480_1) or (P_canaliculata_contig5106_17872_1) or (P_canaliculata_contig25166_12001_1) or (P_canaliculata_contig41764_16157_1) or (P_canaliculata_contig640_19780_1 and P_canaliculata_contig2237_10966_1) or (P_canaliculata_contig13500_4501_1) or (P_canaliculata_contig4231_16282_1) or (P_canaliculata_contig4310_16444_1) or (P_canaliculata_contig2550_12112_1) or (P_canaliculata_contig18773_9449_1) or (P_canaliculata_contig30645_13675_1) or (P_canaliculata_contig6325_19695_1) or (P_canaliculata_contig8069_21812_1) or (P_canaliculata_contig5629_18630_1 and P_canaliculata_contig41764_16157_1) or (P_canaliculata_contig4427_16661_1) or (P_canaliculata_contig179_9060_1 and P_canaliculata_contig5106_17872_1) or (P_canaliculata_contig6325_19695_1 and P_canaliculata_contig8069_21812_1) or (P_canaliculata_contig17725_8977_1) or (P_canaliculata_contig171_8646_1) or (P_canaliculata_contig72520_20815_1) or (P_canaliculata_contig3418_14555_1)

Subsystem: pyrimidine deoxyribonucleotides de novo biosynthesis IV